Purine nucleoside salvage in Chryseobacterium phosphatilyticum

Class: Purine metabolism. Proteins placed by automatic annotation (unreviewed entries).

Other members. Genes: C1631_008375 (A0A316XF43)
